Menaquinone biosynthesis in Salimicrobium jeotgali

Class: Quinol/quinone metabolism. Proteins placed by automatic annotation (unreviewed entries).

Sub-pathway: menaquinol from 1,4-dihydroxy-2-naphthoate
Step 1 of 2: 1,4-dihydroxy-2-naphthoate polyprenyltransferase (EC 2.5.1.74). Genes: menA (MJ3_01275, K2GRR6)
  an all-trans-polyprenyl diphosphate + 1,4-dihydroxy-2-naphthoate + H(+) = a 2-demethylmenaquinol + CO2 + diphosphate [RHEA:26478]
Step 2 of 2: demethylmenaquinone methyltransferase (EC 2.1.1.163). Genes: ubiE (MJ3_01537, K2GQE2)
  a 2-demethylmenaquinol + S-adenosyl-L-methionine = a menaquinol + S-adenosyl-L-homocysteine + H(+) [RHEA:42640]

Not placed at a step:
Member: o-succinylbenzoate--CoA ligase (EC 6.2.1.26). Genes: menE (MJ3_01300, K2GRS0)
  2-succinylbenzoate + ATP + CoA = 2-succinylbenzoyl-CoA + AMP + diphosphate [RHEA:17009]
Member: isochorismate synthase (EC 5.4.4.2). Genes: menF (MJ3_01280, K2HBX7)
  chorismate = isochorismate [RHEA:18985]
Member: 2-succinyl-5-enolpyruvyl-6-hydroxy-3-cyclohexene-1-carboxylic-acid synthase (EC 2.2.1.9). Genes: menD (MJ3_01285, K2FQM1)
  isochorismate + 2-oxoglutarate + H(+) = 5-enolpyruvoyl-6-hydroxy-2-succinyl-cyclohex-3-ene-1-carboxylate + CO2 [RHEA:25593]
Member: 2-succinyl-6-hydroxy-2,4-cyclohexadiene-1-carboxylate synthase (EC 4.2.99.20). Genes: menH (MJ3_01290, K2GGC3)
  5-enolpyruvoyl-6-hydroxy-2-succinyl-cyclohex-3-ene-1-carboxylate = (1R,6R)-6-hydroxy-2-succinyl-cyclohexa-2,4-diene-1-carboxylate + pyruvate [RHEA:25597]
Member: 1,4-dihydroxy-2-naphthoyl-CoA synthase (EC 4.1.3.36). Genes: menB (MJ3_01295, K2GDP1)
  2-succinylbenzoyl-CoA + H(+) = 1,4-dihydroxy-2-naphthoyl-CoA + H2O [RHEA:26562]
Other members. Genes: MJ3_01305 (K2HBY1)
